A KEGG organism pathway
Organism: Desulfonema magnum (Prokaryotes > Bacteria > Thermodesulfobacteriota > Desulfonema)
The steps and any description are KEGG's general ones. This genome's genes are matched to them by orthology.

Reaction sequence 1:
Step 1: Sulfate <=> Adenylyl sulfate. ATP + Sulfate <=> Diphosphate + Adenylyl sulfate (R00529, EC 2.7.7.4). Catalysed by sulfate adenylyltransferase: cysC (dnm_073650), sat (dnm_073870).
Step 2: Adenylyl sulfate <=> Sulfite. AMP + Sulfite + FAD <=> Adenylyl sulfate + FADH2 (R08553, EC 1.8.99.2). Catalysed by adenylylsulfate reductase, subunit A: aprA (dnm_076470); adenylylsulfate reductase, subunit B: aprB (dnm_076460).
Step 3: Sulfite <=> Protein-trisulfide. Protein-trisulfide + NAD+ + 3 H2O <=> Protein dithiol + Sulfite + NADH + H+ (R00861, EC 1.8.1.22). Catalysed by dissimilatory sulfite reductase alpha subunit: dsrA (dnm_073380); dissimilatory sulfite reductase beta subunit: dsrB (dnm_073370).
Step 4: Protein-trisulfide <=> Hydrogen sulfide. Hydrogen sulfide + Protein dithiol + 2 p-Benzoquinone <=> Protein-trisulfide + 2 Hydroquinone (R13227, EC 1.8.5.10). Catalysed by [DsrC]-trisulfide reductase subunit M: dsrM (dnm_008670); [DsrC]-trisulfide reductase subunit K: dsrK (dnm_008680); [DsrC]-trisulfide reductase subunit J: dsrJ (dnm_008690); [DsrC]-trisulfide reductase subunit O: dsrO (dnm_008700); [DsrC]-trisulfide reductase subunit P: dsrP (dnm_008710).

Reaction sequence 2:
Step 1: L-Serine => O-Acetyl-L-serine. L-Serine + Acetyl-CoA <=> O-Acetyl-L-serine + CoA (R00586, EC 2.3.1.30). Catalysed by serine O-acetyltransferase: cysE (dnm_062860), dnm_100020.
Step 2: O-Acetyl-L-serine + Hydrogen sulfide => L-Cysteine. O-Acetyl-L-serine + Hydrogen sulfide <=> L-Cysteine + Acetate (R00897, EC 2.5.1.47). Catalysed by cysteine synthase: cysK (dnm_062870).

Further reactions:
* 3'-Phosphoadenylyl sulfate => Sulfite. Thioredoxin + 3'-Phosphoadenylyl sulfate <=> Thioredoxin disulfide + Sulfite + Adenosine 3',5'-bisphosphate (R02021, EC 1.8.4.8). Catalysed by phosphoadenosine phosphosulfate reductase: dnm_057430.
* 3'-Phosphoadenylyl sulfate => Adenylyl sulfate. 3'-Phosphoadenylyl sulfate + H2O <=> Adenylyl sulfate + Orthophosphate (R00508, EC 3.1.3.7). Catalysed by 3'(2'), 5'-bisphosphate nucleotidase: cysQ (dnm_073660); bifunctional oligoribonuclease and PAP phosphatase NrnA: dnm_094920.
* Thiosulfate <=> Hydrogen sulfide + Sulfite. Thiosulfate + Menaquinol <=> Sulfite + Hydrogen sulfide + Menaquinone (R10149, EC 1.8.5.5). Catalysed by thiosulfate reductase / polysulfide reductase chain A: dnm_034970.
* Trithionate + HO- + NAD+ + 2 H2O <=> 3 HSO3- + NADH + H+ (R00295, EC 1.8.1.22). Catalysed by dissimilatory sulfite reductase alpha subunit: dsrA; dissimilatory sulfite reductase beta subunit: dsrB.

This pathway is Sulfur metabolism - Desulfonema magnum.
KEGG pathway dmm00920
Class: Metabolism > Energy metabolism

Modules complete in this genome:
* Cysteine biosynthesis, serine => cysteine (M00021)
* Dissimilatory sulfate reduction, sulfate => H2S (M00596)
